Fatty acid beta-oxidation in Marinobacter segnicrescens

Class: Lipid metabolism. Proteins placed by automatic annotation (unreviewed entries).

Member: long-chain-acyl-CoA dehydrogenase (EC 1.3.8.8); medium-chain acyl-CoA dehydrogenase (EC 1.3.8.7). Genes: SAMN04487962_110109 (A0A1I0ES39), SAMN04487962_11384 (A0A1I0FN34)
  a long-chain 2,3-saturated fatty acyl-CoA + oxidized [electron-transfer flavoprotein] + H(+) = a long-chain (2E)-enoyl-CoA + reduced [electron-transfer flavoprotein] [RHEA:17721]
  a medium-chain 2,3-saturated fatty acyl-CoA + oxidized [electron-transfer flavoprotein] + H(+) = a medium-chain (2E)-enoyl-CoA + reduced [electron-transfer flavoprotein] [RHEA:14477]
Member: acetyl-CoA C-acyltransferase (EC 2.3.1.16). Genes: fadA (SAMN04487962_10173, A0A1H9YBL3)
  an acyl-CoA + acetyl-CoA = a 3-oxoacyl-CoA + CoA [RHEA:21564]
Member: 3-hydroxyacyl-CoA dehydrogenase (EC 1.1.1.35). Genes: SAMN04487962_10174 (A0A1H9YBW6), SAMN04487962_102238 (A0A1I0A9N3), SAMN04487962_110118 (A0A1I0ESR6)
  a (3S)-3-hydroxyacyl-CoA + NAD(+) = a 3-oxoacyl-CoA + NADH + H(+) [RHEA:22432]
Other members. Genes: SAMN04487962_10924 (A0A1I0E823)
